EMBL GEMs Sulfurivirga caldicuralii DSM 17737: Fatty Acid Metabolism
Organism: Sulfurivirga caldicuralii DSM 17737
3 reactions.
The model file names no subsystems; reactions are grouped by the subsystem or pathway that their identifiers have in BiGG, VMH, KEGG or MetaCyc, so a group may be only a fragment of its pathway.

- ATP + 9 CoA + 7 FAD + 8 H2O + 8 NAD+ + Octadecenoate (n-C18:1) -> 9 Acetyl-CoA + AMP + 7 FADH2 + 8 H+ + 8 NADH + Diphosphate in the cytosol. FAO10, no gene assigned.
- ATP + 8 CoA + 7 FAD + 7 H2O + Hexadecanoate (n-C16:0) + 7 NAD+ -> 8 Acetyl-CoA + AMP + 7 FADH2 + 7 H+ + 7 NADH + Diphosphate in the cytosol. Fatty acid oxidation (n-C16:0), no gene assigned.
- ATP + 9 CoA + 8 FAD + 8 H2O + 8 NAD+ + Octadecanoate (n-C18:0) -> 9 Acetyl-CoA + AMP + 8 FADH2 + 8 H+ + 8 NADH + Diphosphate in the cytosol. Fatty acid oxidation (octadecanoate), no gene assigned.